Pathway: Galactose metabolism - Paenibacillus dendritiformis
KEGG pathway pdy00052
Organism: Paenibacillus dendritiformis (Prokaryotes > Bacteria > Bacilli > Paenibacillus)
Projected from a reference pathway through KEGG orthologs, so not all of it need apply to this organism.
Only part of this genome's gene assignments is listed here.
Class: Metabolism > Carbohydrate metabolism

## Galactose degradation, Leloir pathway, galactose => alpha-D-glucose-1P (module M00632, complete in this genome)
Step 1: D-Galactose <=> alpha-D-Galactose (R10619, EC 5.1.3.3). Catalysed by aldose 1-epimerase: QJQ58_16095.
Step 2: alpha-D-Galactose => alpha-D-Galactose 1-phosphate. ATP + alpha-D-Galactose <=> ADP + alpha-D-Galactose 1-phosphate (R01092, EC 2.7.1.6). Catalysed by galactokinase: QJQ58_13870.
Step 3: alpha-D-Galactose 1-phosphate + UDP-glucose <=> UDP-alpha-D-galactose + D-Glucose 1-phosphate. UDP-glucose + alpha-D-Galactose 1-phosphate <=> D-Glucose 1-phosphate + UDP-alpha-D-galactose (R00955, EC 2.7.7.12). Catalysed by UDPglucose--hexose-1-phosphate uridylyltransferase: QJQ58_13860.
Step 4: UDP-alpha-D-galactose <=> UDP-glucose. UDP-glucose <=> UDP-alpha-D-galactose (R00291, EC 5.1.3.2). Catalysed by UDP-glucose 4-epimerase: galE (QJQ58_13865), galE (QJQ58_20725).

## Further reactions
- D-Tagatose 6-phosphate <=> D-Tagatose 1,6-bisphosphate. D-Tagatose 6-phosphate + ATP <=> D-Tagatose 1,6-bisphosphate + ADP (R03236, EC 2.7.1.11, 2.7.1.144). Catalysed by 6-phosphofructokinase 1: pfkA (QJQ58_01120); tagatose 6-phosphate kinase: pfkB (QJQ58_19380).
- D-Tagatose 1,6-bisphosphate <=> Glycerone phosphate + D-Glyceraldehyde 3-phosphate (R01069, EC 4.1.2.40). Catalysed by tagatose 1,6-diphosphate aldolase GatY/KbaY: QJQ58_19375.
- D-Tagatose 6-phosphate <=> D-Tagatose 1,6-bisphosphate. CTP + D-Tagatose 6-phosphate <=> CDP + D-Tagatose 1,6-bisphosphate (R03237, EC 2.7.1.11). Catalysed by 6-phosphofructokinase 1: pfkA.
- D-Tagatose 6-phosphate <=> D-Tagatose 1,6-bisphosphate. UTP + D-Tagatose 6-phosphate <=> UDP + D-Tagatose 1,6-bisphosphate (R03238, EC 2.7.1.11). Catalysed by 6-phosphofructokinase 1: pfkA.
- D-Tagatose 6-phosphate <=> D-Tagatose 1,6-bisphosphate. ITP + D-Tagatose 6-phosphate <=> IDP + D-Tagatose 1,6-bisphosphate (R03239, EC 2.7.1.11). Catalysed by 6-phosphofructokinase 1: pfkA.
- Lactose => alpha-D-Glucose + D-Galactose. Lactose + H2O <=> alpha-D-Glucose + D-Galactose (R01678, EC 3.2.1.23). Catalysed by evolved beta-galactosidase subunit alpha: QJQ58_01090, ebgA (QJQ58_23825).
- alpha-D-Glucose <=> alpha-D-Glucose 6-phosphate. ATP + alpha-D-Glucose <=> ADP + alpha-D-Glucose 6-phosphate (R01786, EC 2.7.1.2). Catalysed by glucokinase: QJQ58_21700, QJQ58_26780.
- Galactan => D-Galactose. Galactan + H2O <=> D-Galactose + Galactan (R01105, EC 3.2.1.23). Catalysed by beta-galactosidase: QJQ58_20125.
- alpha-D-Galactosyl-(1->3)-1D-myo-inositol <=> D-Galactose + myo-Inositol. alpha-D-Galactosyl-(1->3)-1D-myo-inositol + H2O <=> myo-Inositol + D-Galactose (R01194, EC 3.2.1.22). Catalysed by alpha-galactosidase: QJQ58_02925; alpha-galactosidase: QJQ58_00145.
- Raffinose => Sucrose. Raffinose + H2O <=> D-Galactose + Sucrose (R01103, EC 3.2.1.22). Catalysed by alpha-galactosidase: QJQ58_02925; alpha-galactosidase: QJQ58_00145.
- Sucrose => D-Glucose + D-Fructose. Sucrose + H2O <=> D-Fructose + D-Glucose (R00801, EC 3.2.1.20). Catalysed by alpha-glucosidase: QJQ58_21585.
- Melibiose => D-Galactose + D-Glucose. Melibiose + H2O <=> D-Galactose + D-Glucose (R01101, EC 3.2.1.22). Catalysed by alpha-galactosidase: QJQ58_02925; alpha-galactosidase: QJQ58_00145.
- Stachyose => D-Galactose + Raffinose. Stachyose + H2O <=> Raffinose + D-Galactose (R03634, EC 3.2.1.22). Catalysed by alpha-galactosidase: QJQ58_02925; alpha-galactosidase: QJQ58_00145.
- D-Gal alpha 1->6D-Gal alpha 1->6D-Glucose => Melibiose + D-Galactose. D-Gal alpha 1->6D-Gal alpha 1->6D-Glucose + H2O <=> D-Galactose + Melibiose (R05549, EC 3.2.1.22). Catalysed by alpha-galactosidase: QJQ58_02925; alpha-galactosidase: QJQ58_00145.
- D-Glucose 1-phosphate <=> UDP-glucose. UTP + D-Glucose 1-phosphate <=> Diphosphate + UDP-glucose (R00289, EC 2.7.7.9). Catalysed by UTP--glucose-1-phosphate uridylyltransferase: galU (QJQ58_20795), galU (QJQ58_25250).
- D-Glucose 1-phosphate <=> alpha-D-Glucose 6-phosphate (R00959, EC 5.4.2.2). Catalysed by phosphoglucomutase: QJQ58_20505.
- 3-beta-D-Galactosyl-sn-glycerol <=> Glycerol + D-Galactose. 3-beta-D-Galactosyl-sn-glycerol + H2O <=> D-Galactose + Glycerol (R01104, EC 3.2.1.22). Catalysed by alpha-galactosidase: QJQ58_02925; alpha-galactosidase: QJQ58_00145.
- Epimelibiose <=> D-Mannose + D-Galactose. Epimelibiose + H2O <=> D-Mannose + D-Galactose (R01329, EC 3.2.1.22). Catalysed by alpha-galactosidase: QJQ58_02925; alpha-galactosidase: QJQ58_00145.
- Melibiitol <=> D-Sorbitol + D-Galactose. Melibiitol + H2O <=> D-Sorbitol + D-Galactose (R02926, EC 3.2.1.22). Catalysed by alpha-galactosidase: QJQ58_02925; alpha-galactosidase: QJQ58_00145.

## Modules complete in this genome
- Galactose degradation, Leloir pathway, galactose => alpha-D-glucose-1P (M00632)
- UDP-Gal biosynthesis, Gal => UDP-Gal (M00554)
